A KEGG organism pathway
Organism: Cognatishimia activa (Prokaryotes > Bacteria > Alphaproteobacteria > Cognatishimia)
Projected from a reference pathway through KEGG orthologs, so not all of it need apply to this organism.
Only part of this genome's gene assignments is listed here.

Reactions
3-Hydroxy-L-kynurenine => 3-Hydroxyanthranilate. 3-Hydroxy-L-kynurenine + H2O <=> 3-Hydroxyanthranilate + L-Alanine (R02668, EC 3.7.1.3). Catalysed by kynureninase: kynU (HZ995_11600).
2-Aminomuconate semialdehyde => 2-Aminomuconate. 2-Aminomuconate semialdehyde + NAD+ + H2O <=> 2-Aminomuconate + H+ + NADH (R03889, EC 1.2.1.32). Catalysed by aminomuconate-semialdehyde/2-hydroxymuconate-6-semialdehyde dehydrogenase: HZ995_11525.
3-Hydroxyanthranilate => Cinnavalininate. 2 3-Hydroxyanthranilate + 4 Oxygen <=> Cinnavalininate + 2 Superoxide + 2 Hydrogen peroxide + 2 H+ (R02670, EC 1.11.1.21). Catalysed by catalase-peroxidase: katG (HZ995_06725).
Indole-3-acetaldehyde => Indole-3-acetate. Indole-3-acetaldehyde + NAD+ + H2O <=> Indole-3-acetate + NADH + H+ (R02678, EC 1.2.1.3). Catalysed by aldehyde dehydrogenase (NAD+): HZ995_07555.
3-Indoleacetonitrile => (Indol-3-yl)acetamide. (Indol-3-yl)acetamide <=> 3-Indoleacetonitrile + H2O (R04020, EC 4.2.1.84). Catalysed by nitrile hydratase subunit alpha: nthA (HZ995_00560); nitrile hydratase subunit beta: nthB (HZ995_00555).
L-Formylkynurenine => Formylanthranilate. L-Formylkynurenine + H2O <=> Formylanthranilate + L-Alanine (R03936, EC 3.7.1.3). Catalysed by kynureninase: kynU.
L-Kynurenine => Anthranilate. L-Kynurenine + H2O <=> Anthranilate + L-Alanine (R00987, EC 3.7.1.3). Catalysed by kynureninase: kynU.
2-Oxoadipate => Glutaryl-CoA. 2-Oxoadipate + CoA + NAD+ <=> Glutaryl-CoA + CO2 + NADH + H+ (R01933, EC 1.2.1.-). Catalysed by dihydrolipoyl dehydrogenase: lpdA (HZ995_00785), lpdA (HZ995_03700), lpdA (HZ995_13135); 2-oxoglutarate dehydrogenase E2 component (dihydrolipoamide succinyltransferase): odhB (HZ995_03695).
Crotonoyl-CoA => (S)-3-Hydroxybutanoyl-CoA. (S)-3-Hydroxybutanoyl-CoA <=> Crotonoyl-CoA + H2O (R03026, EC 4.2.1.17). Catalysed by 3-hydroxyacyl-CoA dehydrogenase / enoyl-CoA hydratase / 3-hydroxybutyryl-CoA epimerase: HZ995_00885, HZ995_05290.
(S)-3-Hydroxybutanoyl-CoA => Acetoacetyl-CoA. (S)-3-Hydroxybutanoyl-CoA + NAD+ <=> Acetoacetyl-CoA + NADH + H+ (R01975, EC 1.1.1.35). Catalysed by 3-hydroxyacyl-CoA dehydrogenase / enoyl-CoA hydratase / 3-hydroxybutyryl-CoA epimerase: HZ995_00885, HZ995_05290.
Acetoacetyl-CoA => Acetyl-CoA. 2 Acetyl-CoA <=> CoA + Acetoacetyl-CoA (R00238, EC 2.3.1.9). Catalysed by acetyl-CoA C-acetyltransferase: HZ995_00880, HZ995_01740, HZ995_03760, HZ995_05210, HZ995_05295.
5-Hydroxyindoleacetaldehyde => 5-Hydroxyindoleacetate. 5-Hydroxyindoleacetaldehyde + NAD+ + H2O <=> 5-Hydroxyindoleacetate + H+ + NADH (R04903, EC 1.2.1.3). Catalysed by aldehyde dehydrogenase (NAD+): HZ995_07555.

Name of this pathway: Tryptophan metabolism - Cognatishimia activa
KEGG pathway cact00380
Class: Metabolism > Amino acid metabolism
